A KEGG organism pathway
Organism: Maylandia zebra (zebra mbuna) (Eukaryotes > Animals > Fishes > other Teleostei)
Projected from a reference pathway through KEGG orthologs, so not all of it need apply to this organism.

Reactions
(Glc)3 (GlcNAc)2 (Man)9 (PP-Dol)1 + Protein asparagine => Dolichyl diphosphate + (Glc)3 (GlcNAc)2 (Man)9 (Asn)1. Protein asparagine + G00008 <=> Dolichyl diphosphate + G00009 (R05976, EC 2.4.99.18). Catalysed by dolichyl-diphosphooligosaccharide---protein glycosyltransferase subunit 4: ost4 (101480342); dolichyl-diphosphooligosaccharide---protein glycosyltransferase: 101465204, 101478849, stt3a (101483115); dolichyl-diphosphooligosaccharide---protein glycosyltransferase subunit 1 (ribophorin I): rpn1 (101463603); dolichyl-diphosphooligosaccharide---protein glycosyltransferase subunit 2 (ribophorin II): rpn2 (101478703); dolichyl-diphosphooligosaccharide---protein glycosyltransferase subunit DAD1/OST2: dad1 (101483140); dolichyl-diphosphooligosaccharide---protein glycosyltransferase subunit DDOST/WBP1: ddost (101486961); oligosaccharyltransferase complex subunit OSTC: ostc (101472839); transmembrane protein 258: tmem258 (101477853); dolichyl-diphosphooligosaccharide--protein glycosyltransferase subunit KCP2: krtcap2 (101477414).
(GlcNAc)2 (Man)9 (Asn)1 => (GlcNAc)2 (Man)8 (Asn)1. H2O + G00011 <=> D-Mannose + G10694 (R06722, EC 3.2.1.209). Catalysed by endoplasmic reticulum Man9GlcNAc2 1,2-alpha-mannosidase: man1b1a (101475381).
(GlcNAc)2 (Man)8 (Asn)1 => (GlcNAc)2 (Man)5 (Asn)1. G10694 + 3 H2O <=> G00012 + 3 D-Mannose (R12479, EC 3.2.1.113). Catalysed by mannosyl-oligosaccharide alpha-1,2-mannosidase: 101464129, man1a1 (101465263), man1a2 (101483462).
(GlcNAc)2 (Man)5 (Asn)1 => (GlcNAc)3 (Man)5 (Asn)1. UDP-N-acetyl-D-glucosamine + G00012 <=> UDP + G00013 (R05983, EC 2.4.1.101). Catalysed by alpha-1,3-mannosyl-glycoprotein beta-1,2-N-acetylglucosaminyltransferase: mgat1b (101464977), mgat1a (101470803), 143419423.
(GlcNAc)3 (Man)5 (Asn)1 => (GlcNAc)3 (Man)3 (Asn)1. G00013 + 2 H2O <=> G00014 + 2 alpha-D-Mannose (R05984, EC 3.2.1.114). Catalysed by alpha-mannosidase II: 101474154, man2a2 (101483319).
(GlcNAc)3 (Man)3 (Asn)1 => (GlcNAc)4 (Man)3 (Asn)1. UDP-N-acetyl-D-glucosamine + G00014 <=> UDP + G00015 (R05985, EC 2.4.1.143). Catalysed by alpha-1,6-mannosyl-glycoprotein beta-1,2-N-acetylglucosaminyltransferase: mgat2 (101475602), si:ch73-91k6.2 (101487794).
(GlcNAc)4 (Man)3 (Asn)1 => Core fucose. GDP-L-fucose + G00015 <=> GDP + Core fucose (R05988, EC 2.4.1.68). Catalysed by glycoprotein 6-alpha-L-fucosyltransferase: fut8b (101465074).
Core fucose => (Gal)2 (GlcNAc)4 (LFuc)1 (Man)3 (Asn)1. 2 UDP-D-galactose + Core fucose <=> 2 UDP + G00017 (R05989, EC 2.4.1.38). Catalysed by beta-1,4-galactosyltransferase 1: b4galt1l (101472320), 101486761; beta-1,4-galactosyltransferase 2: b4galt2 (101464552), 112429855, 112432595; beta-1,4-galactosyltransferase 3: b4galt3 (101466647), si:dkey-199f5.8 (101482004), 143419452.
(GlcNAc)3 (Man)3 (Asn)1 => (GlcNAc)3 (LFuc)1 (Man)3 (Asn)1. GDP-L-fucose + G00014 <=> GDP + G10770 (R09319, EC 2.4.1.68). Catalysed by glycoprotein 6-alpha-L-fucosyltransferase: fut8b.
(Gal)1 (GlcNAc)3 (LFuc)1 (Man)3 (Asn)1 => (Gal)1 (GlcNAc)2 (LFuc)1 (Man)3 (Asn)1. G13057 + H2O <=> N-Acetyl-D-glucosamine + G13058 (R09323, EC 3.2.1.52). Catalysed by hexosaminidase: hexd (101483105).
UDP-N-acetyl-D-glucosamine + N-Acetyl-D-glucosaminyldiphosphodolichol <=> UDP + N,N'-Chitobiosyldiphosphodolichol (R05970, EC 2.4.1.141). Catalysed by beta-1,4-N-acetylglucosaminyltransferase: zgc:92907 (101471051), alg13 (101473912); beta-1,4-N-acetylglucosaminyltransferase: alg14 (101481919).
GDP-D-mannose + N,N'-Chitobiosyldiphosphodolichol <=> GDP + G00003 (R05972, EC 2.4.1.142). Catalysed by beta-1,4-mannosyltransferase: alg1 (101470141).
GDP-D-mannose + G00003 <=> GDP + G00004 (R05973, EC 2.4.1.132). Catalysed by alpha-1,3/alpha-1,6-mannosyltransferase: alg2 (101484363).
UDP-N-acetyl-D-glucosamine + G00015 <=> UDP + G00020 (R05987, EC 2.4.1.145). Catalysed by alpha-1,3-mannosylglycoprotein beta-1,4-N-acetylglucosaminyltransferase A/B: mgat4a (101470408), zgc:154054 (101485183), mgat4b (101487264).
G00005 + GDP-D-mannose <=> G10526 + GDP (R06127, EC 2.4.1.131). Catalysed by alpha-1,2-mannosyltransferase: 101475106, alg11 (101484335).
G10526 + GDP-D-mannose <=> G00006 + GDP (R06128, EC 2.4.1.131). Catalysed by alpha-1,2-mannosyltransferase: 101475106, alg11.
GDP-D-mannose + G00004 <=> GDP + G00005 (R06238, EC 2.4.1.257). Catalysed by alpha-1,3/alpha-1,6-mannosyltransferase: alg2.
Dolichyl phosphate D-mannose + G00006 <=> Dolichyl phosphate + G10595 (R06258, EC 2.4.1.258). Catalysed by alpha-1,3-mannosyltransferase: alg3 (101479101).
Dolichyl phosphate D-mannose + G10596 <=> Dolichyl phosphate + G10597 (R06260, EC 2.4.1.260). Catalysed by alpha-1,6-mannosyltransferase: alg12 (101476903).
Dolichyl phosphate D-mannose + G10597 <=> Dolichyl phosphate + G00007 (R06261, EC 2.4.1.261). Catalysed by alpha-1,2-mannosyltransferase: alg9 (101486449).

Interactions and regulation (reference wiring, genes placed by orthology)
Key: -> activation, -| inhibition, => induced expression, =| repressed expression, --- binding, -+- dissociation, ..> indirect effect, -/- lost interaction, ... state change.
man1b1a is linked to man1a1/man1a2/101464129 [MAN1A_C] (relation type not given)
man1a1/man1a2/101464129 [MAN1A_C] is linked to mgat1b/mgat1a/143419423 [MGAT1] (relation type not given)
mgat1b/mgat1a/143419423 [MGAT1] is linked to man2a2/101474154 [MAN2] (relation type not given)
man2a2/101474154 [MAN2] is linked to mgat2/si:ch73-91k6.2 (relation type not given)

Other genes on the map
st3gal3b (101484929): CMP-N-acetylneuraminate-beta-1,4-galactoside alpha-2,3-sialyltransferase isoform X1 [K00781; EC 2.4.3.6]
b4galnt3b (101485737): beta-1,4-N-acetylgalactosaminyltransferase 3 [K09656; EC 2.4.1.244]
b4galnt4a (101471802): N-acetyl-beta-glucosaminyl-glycoprotein 4-beta-N-acetylgalactosaminyltransferase 1 [K09657; EC 2.4.1.244]
101477544: carbohydrate 4-sulfotransferase 8 [K09672; EC 2.8.2.-]
hexa (101469940): beta-hexosaminidase subunit alpha isoform X1 [K12373; EC 3.2.1.52]
hexb (101480574): beta-hexosaminidase subunit beta isoform X1 [K12373; EC 3.2.1.52]
101472188: alpha-1,3-mannosyl-glycoprotein 4-beta-N-acetylglucosaminyltransferase C [K13748; EC 2.4.1.201, 2.4.1.145]
101483483: alpha-1,3-mannosyl-glycoprotein 4-beta-N-acetylglucosaminyltransferase C isoform X1 [K13748; EC 2.4.1.201, 2.4.1.145]
mgat4c (106675125): alpha-1,3-mannosyl-glycoprotein 4-beta-N-acetylglucosaminyltransferase C [K13748; EC 2.4.1.201, 2.4.1.145]

Name of this pathway: Various types of N-glycan biosynthesis - Maylandia zebra (zebra mbuna)
KEGG pathway mze00513
Class: Metabolism > Glycan biosynthesis and metabolism

Modules complete in this genome
N-glycosylation by oligosaccharyltransferase (M00072)
